Pathway: Ubiquinone and other terpenoid-quinone biosynthesis - Candidatus Sumerlaea chitinivorans
KEGG pathway schv00130
Organism: Candidatus Sumerlaea chitinivorans (Prokaryotes > Bacteria > Bacteria incertae sedis > Sumerlaea)
Projected from a reference pathway through KEGG orthologs, so not all of it need apply to this organism.
Class: Metabolism > Metabolism of cofactors and vitamins

## Menaquinone biosynthesis, futalosine pathway (module M00930, partly present)
(1) Chorismate => 3-[(1-Carboxyvinyl)oxy]benzoate. Chorismate <=> 3-[(1-Carboxyvinyl)oxy]benzoate + H2O (R10666, EC 4.2.1.151). Catalysed by chorismate dehydratase: BRCON_2439.
(2) 3-[(1-Carboxyvinyl)oxy]benzoate => 6-Amino-6-deoxyfutalosine. S-Adenosyl-L-methionine + 3-[(1-Carboxyvinyl)oxy]benzoate + H2O <=> 6-Amino-6-deoxyfutalosine + L-Methionine + HCO3- (R10667, EC 2.5.1.120). Catalysed by aminodeoxyfutalosine synthase: BRCON_1017.
(3) 6-Amino-6-deoxyfutalosine => Futalosine. 6-Amino-6-deoxyfutalosine + H2O <=> Futalosine + Ammonia (R10695, EC 3.5.4.40). Catalysed by aminodeoxyfutalosine deaminase: BRCON_1310.
(4) Futalosine => Dehypoxanthine futalosine. Reaction R08587. No gene is listed for this step.
(5) Dehypoxanthine futalosine => Cyclic dehypoxanthine futalosine. Dehypoxanthine futalosine + S-Adenosyl-L-methionine <=> Cyclic dehypoxanthine futalosine + 5'-Deoxyadenosine + L-Methionine (R08588, EC 1.21.98.1). Catalysed by cyclic dehypoxanthinyl futalosine synthase: BRCON_1628.
(6) Cyclic dehypoxanthine futalosine => 1,4-Dihydroxy-6-naphthoate. Cyclic dehypoxanthine futalosine <=> 1,4-Dihydroxy-6-naphthoate + Glycerone (R08589, EC 4.1.99.29). Catalysed by 5,8-dihydroxy-2-naphthoate synthase: BRCON_2066.

## Further reactions
4-Hydroxybenzoate + all-trans-Polyprenyl diphosphate => 4-Hydroxy-3-polyprenylbenzoate. all-trans-Polyprenyl diphosphate + 4-Hydroxybenzoate <=> 4-Hydroxy-3-polyprenylbenzoate + Diphosphate (R05000, EC 2.5.1.39). Catalysed by 4-hydroxybenzoate polyprenyltransferase: BRCON_0429.
2-Methoxy-6-all-trans-polyprenyl-1,4-benzoquinol => 5-Methoxy-2-methyl-3-(all-trans-polyprenyl)benzene-1,4-diol. S-Adenosyl-L-methionine + 2-Methoxy-6-all-trans-polyprenyl-1,4-benzoquinol <=> S-Adenosyl-L-homocysteine + 5-Methoxy-2-methyl-3-(all-trans-polyprenyl)benzene-1,4-diol (R09737, EC 2.1.1.201). Catalysed by demethylmenaquinone methyltransferase / 2-methoxy-6-polyprenyl-1,4-benzoquinol methylase: BRCON_1583.
Demethylmenaquinol => Menaquinol. Demethylmenaquinol + S-Adenosyl-L-methionine <=> Menaquinol + S-Adenosyl-L-homocysteine (R09736, EC 2.1.1.163). Catalysed by demethylmenaquinone methyltransferase / 2-methoxy-6-polyprenyl-1,4-benzoquinol methylase: BRCON_1583.
4-Hydroxy-3-polyprenylbenzoate => 2-Polyprenylphenol. 2-Polyprenylphenol + CO2 <=> 4-Hydroxy-3-polyprenylbenzoate (R04985, EC 4.1.1.98). Catalysed by 4-hydroxy-3-polyprenylbenzoate decarboxylase: BRCON_2554; flavin prenyltransferase: BRCON_0377.
2-Polyprenyl-6-methoxy-1,4-benzoquinone + S-Adenosyl-L-methionine <=> 2-Polyprenyl-3-methyl-6-methoxy-1,4-benzoquinone + S-Adenosyl-L-homocysteine (R08774). Catalysed by demethylmenaquinone methyltransferase / 2-methoxy-6-polyprenyl-1,4-benzoquinol methylase: BRCON_1583.
